Selenocysteinyl-tRNA(Sec) biosynthesis in Symbiobacterium thermophilum IAM 14863

Class: Aminoacyl-tRNA biosynthesis. Proteins placed by automatic annotation (unreviewed entries).

Sub-pathway: selenocysteinyl-tRNA(Sec) from L-seryl-tRNA(Sec) (bacterial route)
Step 1 of 1: L-seryl-tRNA(Sec) selenium transferase (EC 2.9.1.1). Genes: selA (STH2591, Q67L70)
  L-seryl-tRNA(Sec) + selenophosphate + H(+) = L-selenocysteinyl-tRNA(Sec) + phosphate [RHEA:22728]
